Organism: Vagococcus elongatus. Proteins placed by automatic annotation (unreviewed entries).

Member: anhydro-N-acetylmuramic acid kinase (EC 2.7.1.170). Genes: anmK (CBF29_13185, A0A430AL87)
  1,6-anhydro-N-acetyl-beta-muramate + ATP + H2O = N-acetyl-D-muramate 6-phosphate + ADP + H(+) [RHEA:24952]

Pathway: 1,6-anhydro-N-acetylmuramate degradation (amino-sugar metabolism) in Vagococcus elongatus.
